MapMan bin: Cellular respiration > oxidative phosphorylation > cytochrome c > CCM cytochrome c maturation system (system I) > CcmABC complex > integral membrane component CcmB
Species: Lotus japonicus
Database: MapMan bin assignment (MapMan store resource 543)
Identifier: 2.4.4.2.1.2
Parent bin: Cellular respiration > oxidative phosphorylation > cytochrome c > CCM cytochrome c maturation system (system I) > CcmABC complex

Genes assigned to this bin (2):
- g9jlu5
- lotjagi5g1v0122600
